Organism: Capsicum annuum
Source: MapMan bin assignment (PLAZA 5.0)

Genes assigned to this bin (1):
- CAN.G1013.24

MapMan bin: Lipid metabolism > fatty acid biosynthesis > endoplasmic reticulum-localized fatty acid elongase (FAE) system > fatty acid elongation complex > enoyl-CoA reductase (ECR)
Identifier: 5.1.6.1.3
Parent bin: Lipid metabolism > fatty acid biosynthesis > endoplasmic reticulum-localized fatty acid elongase (FAE) system > fatty acid elongation complex
